One subsystem of AGORA2 Butyrivibrio proteoclasticus B316, a genome-scale metabolic model of Butyrivibrio proteoclasticus B316, version 2.01: 10 reactions and 13 genes.

- Aminoacetaldehyde + H2O + NAD+ ⇌ Glycine + 2 H+ + NADH in the cytosol. aldehyde dehydrogenase (aminoacetaldehyde, nad[c]) (EC 1.2.1.3), encoded by BPR_RS05155.
- Acetate + ATP ⇌ Acetyl phosphate + ADP in the cytosol. acetate kinase (EC 2.7.2.1), encoded by BPR_RS08030.
- Acetyl-CoA + phosphate ⇌ Acetyl phosphate + CoA in the cytosol. phosphotransacetylase (EC 2.3.1.8), encoded by BPR_RS15100.
- butanol + NAD+ ⇌ Butanal + H+ + NADH in the cytosol. alcohol dehydrogenase (butanol) (EC 1.1.1.-), encoded by BPR_RS15850 and unknown gene.
- L-malate + NADP+ → CO2 + NADPH + Pyruvate in the cytosol. Malic Enzyme (NADP) (EC 1.1.1.40), encoded by BPR_RS11520.
- CoA + Pyruvate → Acetyl-CoA + Formate in the cytosol. pyruvate formate lyase (EC 2.3.1.54), encoded by BPR_RS00615 or BPR_RS00610.
- Acetyl-CoA + Carboxybiotin-carboxyl-carrier protein → Holocarboxylase (biotin covalent bound to Lys residue of apoC) + Malonyl-CoA in the cytosol. Acetyl-CoA:carbon-dioxide ligase (ADP-forming) (EC 6.4.1.2), encoded by (BPR_RS06235 or BPR_RS06480) and (BPR_RS06235 or BPR_RS06485).
- Acetyl-CoA + CO2 + Reduced ferredoxin ⇌ CoA + Oxidized ferredoxin + H+ + Pyruvate in the cytosol. Pyruvate-flavodoxin oxidoreductase (EC 1.2.7.-) (EC 1.2.7.1), encoded by BPR_RS01420.
- Formate + H+ → CO2 + Hydrogen in the cytosol. Formate-hydrogen lyase (EC 1.2.1.2, 1.12.1.2), no gene assigned.
- Dihydroxyacetone phosphate → methylglyoxal + phosphate in the cytosol. Methylglyoxal Synthase (EC 4.2.3.3), encoded by BPR_RS14935 or BPR_RS07530.

Subsystem: Pyruvate metabolism